Arginine and proline metabolism in Loktanella atrilutea DSM 29326
Subsystem of EMBL GEMs Loktanella atrilutea DSM 29326, a genome-scale metabolic model of Loktanella atrilutea DSM 29326. It holds 33 reactions and 28 genes.
The model file names no subsystems; reactions are grouped by the subsystem or pathway that their identifiers have in BiGG, VMH, KEGG or MetaCyc, so a group may be only a fragment of its pathway.

- N2-Acetyl-L-ornithine + H2O → Acetate + Ornithine in the cytosol. Acetylornithine deacetylase (EC 3.5.1.16), encoded by WP_072855584.1.
- Carbamoyl phosphate + Ornithine ⇌ L-Citrulline + H+ + Phosphate in the cytosol. Ornithine carbamoyltransferase (EC 2.1.3.3), encoded by WP_072855350.1.
- L-Aspartate + ATP + L-Citrulline → AMP + N(omega)-(L-Arginino)succinate + H+ + Diphosphate in the cytosol. Argininosuccinate synthase (EC 6.3.4.5), encoded by WP_072857040.1.
- N(omega)-(L-Arginino)succinate ⇌ L-Arginine + Fumarate in the cytosol. Argininosuccinate lyase (EC 4.3.2.1), encoded by WP_072858136.1.
- L-Arginine + H+ → Agmatine + CO2 in the cytosol. Arginine decarboxylase (EC 4.1.1.19), encoded by WP_084114370.1.
- Agmatine + H2O → Putrescine + Urea in the cytosol. Agmatinase (EC 3.5.3.11), no gene assigned.
- 2-Oxoglutarate + Putrescine → 4-Aminobutanal + L-Glutamate in the cytosol. Putrescine Transaminase (EC 2.6.1.82), encoded by WP_084114574.1.
- 4-Aminobutanal + H2O + NAD+ → 4-Aminobutanoate + 2 H+ + NADH in the cytosol. Aminobutyraldehyde dehydrogenase (EC 1.2.1.3), encoded by WP_072857982.1.
- 4-Aminobutanoate + 2-Oxoglutarate → L-Glutamate + Succinic semialdehyde in the cytosol. 4-aminobutyrate transaminase (EC 2.6.1.19), encoded by WP_072855348.1 or WP_084114372.1.
- Acetyl-CoA + L-Glutamate → N-Acetyl-L-glutamate + CoA + H+ in the cytosol. N-acetylglutamate synthase (EC 2.3.1.1), encoded by WP_072856808.1.
- N-Acetyl-L-glutamate + ATP → N-Acetyl-L-glutamyl 5-phosphate + ADP in the cytosol. Acetylglutamate kinase (EC 2.7.2.8), encoded by WP_072858517.1.
- N-Acetyl-L-glutamate 5-semialdehyde + NADP+ + Phosphate ⇌ N-Acetyl-L-glutamyl 5-phosphate + H+ + NADPH in the cytosol. N-acetyl-g-glutamyl-phosphate reductase (EC 1.2.1.38), no gene assigned.
- N2-Acetyl-L-ornithine + 2-Oxoglutarate ⇌ N-Acetyl-L-glutamate 5-semialdehyde + L-Glutamate in the cytosol. Acetylornithine transaminase (EC 2.6.1.11), encoded by WP_072855348.1.
- N-Acetyl-L-glutamate 5-semialdehyde + H2O → Acetate + L-Glutamate 5-semialdehyde in the cytosol. N-acetylornithine deacetylase, encoded by WP_072855584.1.
- L-Glutamate 5-semialdehyde → 1-Pyrroline-5-carboxylate + H+ + H2O in the cytosol. L-glutamate 5-semialdehyde dehydratase (spontaneous), spontaneous (no gene).
- 1-Pyrroline-5-carboxylate + 2 H2O + NAD+ → L-Glutamate + H+ + NADH in the cytosol. 1-pyrroline-5-carboxylate dehydrogenase (EC 1.5.1.12), encoded by WP_072855293.1.
- ATP + L-Glutamate → ADP + L-Glutamate 5-phosphate in the cytosol. Glutamate 5-kinase (EC 2.7.2.11), encoded by WP_072855855.1 or WP_072858198.1.
- L-Glutamate 5-phosphate + H+ + NADPH → L-Glutamate 5-semialdehyde + NADP+ + Phosphate in the cytosol. Glutamate-5-semialdehyde dehydrogenase (EC 1.2.1.41), encoded by WP_072855854.1 or WP_072858200.1.
- L-Glutamate 5-phosphate + H+ + NADH → L-Glutamate 5-semialdehyde + NAD+ + Phosphate in the cytosol. Glutamate 5 semialdehyde dehydrogenase (EC 1.2.1.41), encoded by WP_072858200.1.
- 1-Pyrroline-5-carboxylate + 2 H+ + NADPH → NADP+ + L-Proline in the cytosol. Pyrroline-5-carboxylate reductase (EC 1.5.1.2), encoded by WP_072855316.1.
- FAD + L-Proline → 1-Pyrroline-5-carboxylate + FADH2 + H+ in the cytosol. Proline dehydrogenase (EC 1.5.99.8), encoded by WP_072855293.1.
- H+ + NADH + Succinic semialdehyde ⇌ Gamma-hydroxybutyrate + NAD+ in the cytosol. Gamma-hydroxybutyrate dehydrogenase (NADH) (EC 1.1.1.61), no gene assigned.
- H2O + NAD+ + Succinic semialdehyde → 2 H+ + NADH + Succinate in the cytosol. Succinate-semialdehyde dehydrogenase (NAD) (EC 1.2.1.24), encoded by WP_072857978.1 or WP_072857982.1.
- H2O + NADP+ + Succinic semialdehyde → 2 H+ + NADPH + Succinate in the cytosol. Succinate-semialdehyde dehydrogenase (NADP) (EC 1.2.1.79), encoded by WP_072856971.1 or WP_072857978.1 or WP_072857982.1.
- L-Arginine + Pyruvate ⇌ L-Alanine + 2-Oxoarginine in the cytosol. L Arginine pyruvate transaminase (EC 2.6.1.84), encoded by WP_072855497.1.
- H+ + 2-Oxoarginine → CO2 + 4-Guanidinobutanal in the cytosol. Oxoarginine decarboxylase (EC 4.1.1.75), no gene assigned.
- H2O + NAD+ + 4-Guanidinobutanal → 2 H+ + NADH + 4 Guanidinobutanoate in the cytosol. 4 Guanidinobutanoate (EC 1.2.1.54), no gene assigned.
- H2O + 4 Guanidinobutanoate → 4-Aminobutanoate + Urea in the cytosol. 4-Guanidinobutanoate amidinohydrolase (EC 3.5.3.7), encoded by WP_072855844.1.
- Ornithine → Ammonium + L-Proline in the cytosol. Ornithine cyclodeaminase (EC 4.3.1.12), encoded by WP_072855199.1.
- H+ + Ornithine → CO2 + Putrescine in the cytosol. Ornithine Decarboxylase (EC 4.1.1.17), encoded by WP_072855578.1.
- 2-Oxoglutarate + Ornithine → L-Glutamate + L-Glutamate 5-semialdehyde in the cytosol. Ornithine transaminase (EC 2.6.1.13), encoded by WP_072855348.1 or WP_084114574.1.
- H2O + L-Prolinylglycine → Glycine + L-Proline in the cytosol. Aminopeptidase (pro-gly), encoded by WP_072855833.1 or WP_072857574.1 or WP_072857671.1.
- 2 ATP + L-Glutamine + H2O + Bicarbonate → 2 ADP + Carbamoyl phosphate + L-Glutamate + 2 H+ + Phosphate in the cytosol. Carbamoyl-phosphate synthase (glutamine-hydrolysing) (EC 6.3.5.5), encoded by WP_072855325.1 or WP_072857409.1 or (WP_072855325.1 and WP_072857409.1).

Genes: WP_072855348.1, WP_084114372.1, WP_072857982.1, WP_072858517.1, WP_072856808.1, WP_072855584.1, WP_072855833.1, WP_072857574.1, WP_072857671.1, WP_084114370.1, WP_072858136.1, WP_072857040.1, WP_072855497.1, WP_072855325.1, WP_072857409.1, WP_072855854.1, WP_072858200.1, WP_072855855.1, WP_072858198.1, WP_072855844.1, WP_072855350.1, WP_072855199.1, WP_072855578.1, WP_084114574.1, WP_072855293.1, WP_072855316.1, WP_072857978.1, WP_072856971.1